Protein homeostasis > proteolysis > serine-type peptidase activities > S8-class protease (subtilisin) families > protease (SBT2)
Digitaria exilis, MapMan bin assignment (PLAZA 5.0)

Identifier: 19.4.2.1.2
Parent bin: Protein homeostasis > proteolysis > serine-type peptidase activities > S8-class protease (subtilisin) families

Genes assigned to this bin (4):
Dexi7A01G0014240, Dexi4A01G0022520, Dexi4B01G0021780, Dexi5B01G0028450
